# Terpenoid backbone biosynthesis - Rhodococcus koreensis
KEGG pathway rko00900
Organism: Rhodococcus koreensis (Prokaryotes > Bacteria > Actinomycetota > Rhodococcus)
Projected from a reference pathway through KEGG orthologs, so not all of it need apply to this organism.
Class: Metabolism > Metabolism of terpenoids and polyketides

Terpenoids, also known as isoprenoids, are a large class of natural products consisting of isoprene (C5) units. There are two biosynthetic pathways, the mevalonate pathway and the non-mevalonate pathway or the MEP/DOXP pathway, for the terpenoid building blocks: isopentenyl diphosphate (IPP) and dimethylallyl diphosphate (DMAPP). The action of prenyltransferases then generates higher-order building blocks: geranyl diphosphate (GPP), farsenyl diphosphate (FPP), and geranylgeranyl diphosphate (GGPP), which are the precursors of monoterpenoids (C10), sesquiterpenoids (C15), and diterpenoids (C20), respectively. Condensation of these building blocks gives rise to the precursors of sterols (C30) and carotenoids (C40). The MEP/DOXP pathway is absent in higher animals and fungi, but in green plants the MEP/DOXP and mevalonate pathways co-exist in separate cellular compartments. The MEP/DOXP pathway, operating in the plastids, is responsible for the formation of essential oil monoterpenes and linalyl acetate, some sesquiterpenes, diterpenes, and carotenoids and phytol. The mevalonate pathway, operating in the cytosol, gives rise to triterpenes, sterols, and most sesquiterpenes.

C5 isoprenoid biosynthesis, non-mevalonate pathway (module M00096, partly present)
Step 1: D-Glyceraldehyde 3-phosphate + Pyruvate <=> 1-Deoxy-D-xylulose 5-phosphate. Pyruvate + D-Glyceraldehyde 3-phosphate <=> 1-Deoxy-D-xylulose 5-phosphate + CO2 (R05636, EC 2.2.1.7). Catalysed by 1-deoxy-D-xylulose-5-phosphate synthase: JWS14_36885.
Step 2: 1-Deoxy-D-xylulose 5-phosphate => 2-C-Methyl-D-erythritol 4-phosphate. 2-C-Methyl-D-erythritol 4-phosphate + NADP+ <=> 1-Deoxy-D-xylulose 5-phosphate + NADPH + H+ (R05688, EC 1.1.1.267). Catalysed by 1-deoxy-D-xylulose-5-phosphate reductoisomerase: JWS14_35655.
Step 3: 2-C-Methyl-D-erythritol 4-phosphate => 4-(Cytidine 5'-diphospho)-2-C-methyl-D-erythritol. 2-C-Methyl-D-erythritol 4-phosphate + CTP <=> 4-(Cytidine 5'-diphospho)-2-C-methyl-D-erythritol + Diphosphate (R05633, EC 2.7.7.60). Catalysed by 2-C-methyl-D-erythritol 4-phosphate cytidylyltransferase: JWS14_24105.
Step 4: 4-(Cytidine 5'-diphospho)-2-C-methyl-D-erythritol => 2-Phospho-4-(cytidine 5'-diphospho)-2-C-methyl-D-erythritol. 4-(Cytidine 5'-diphospho)-2-C-methyl-D-erythritol + ATP <=> 2-Phospho-4-(cytidine 5'-diphospho)-2-C-methyl-D-erythritol + ADP (R05634, EC 2.7.1.148). Catalysed by 4-diphosphocytidyl-2-C-methyl-D-erythritol kinase: JWS14_31095.
Step 5: 2-Phospho-4-(cytidine 5'-diphospho)-2-C-methyl-D-erythritol => 2-C-Methyl-D-erythritol 2,4-cyclodiphosphate. 2-Phospho-4-(cytidine 5'-diphospho)-2-C-methyl-D-erythritol <=> 2-C-Methyl-D-erythritol 2,4-cyclodiphosphate + CMP (R05637, EC 4.6.1.12). Catalysed by 2-C-methyl-D-erythritol 2,4-cyclodiphosphate synthase: JWS14_24110.
Step 6: 2-C-Methyl-D-erythritol 2,4-cyclodiphosphate => 1-Hydroxy-2-methyl-2-butenyl 4-diphosphate. 2-C-Methyl-D-erythritol 2,4-cyclodiphosphate + 2 Reduced ferredoxin <=> 1-Hydroxy-2-methyl-2-butenyl 4-diphosphate + H2O + 2 Oxidized ferredoxin (R08689, EC 1.17.7.1). Catalysed by (E)-4-hydroxy-3-methylbut-2-enyl-diphosphate synthase: ispG (JWS14_35670). Alternatively: 1-Hydroxy-2-methyl-2-butenyl 4-diphosphate + H2O + Oxidized flavodoxin <=> 2-C-Methyl-D-erythritol 2,4-cyclodiphosphate + Reduced flavodoxin (R10859, EC 1.17.7.3). Catalysed by (E)-4-hydroxy-3-methylbut-2-enyl-diphosphate synthase: ispG.
Step 7: 1-Hydroxy-2-methyl-2-butenyl 4-diphosphate => Isopentenyl diphosphate. 1-Hydroxy-2-methyl-2-butenyl 4-diphosphate + 2 Reduced ferredoxin + 2 H+ <=> Isopentenyl diphosphate + 2 Oxidized ferredoxin + H2O (R05884, EC 1.17.7.4). Catalysed by 4-hydroxy-3-methylbut-2-en-1-yl diphosphate reductase: JWS14_32085.
Step 8: Isopentenyl diphosphate <=> Dimethylallyl diphosphate. Reaction R01123. No gene is listed for this step.

C10-C20 isoprenoid biosynthesis, bacteria (module M00364, partly present)
Step 1: Dimethylallyl diphosphate + Isopentenyl diphosphate => Geranyl diphosphate. Dimethylallyl diphosphate + Isopentenyl diphosphate <=> Diphosphate + Geranyl diphosphate (R01658, EC 2.5.1.1). Catalysed by geranylgeranyl diphosphate synthase, type I: JWS14_05745.
Step 2: Geranyl diphosphate + Isopentenyl diphosphate => trans,trans-Farnesyl diphosphate. Geranyl diphosphate + Isopentenyl diphosphate <=> Diphosphate + trans,trans-Farnesyl diphosphate (R02003, EC 2.5.1.10). Catalysed by geranylgeranyl diphosphate synthase, type I: JWS14_05745.
Step 3: trans,trans-Farnesyl diphosphate + Isopentenyl diphosphate => Geranylgeranyl diphosphate. trans,trans-Farnesyl diphosphate + Isopentenyl diphosphate <=> Diphosphate + Geranylgeranyl diphosphate (R02061, EC 2.5.1.29). Catalysed by geranylgeranyl diphosphate synthase, type I: JWS14_05745.

Further reactions
* Acetyl-CoA <=> Acetoacetyl-CoA. 2 Acetyl-CoA <=> CoA + Acetoacetyl-CoA (R00238, EC 2.3.1.16, 2.3.1.9). Catalysed by acetyl-CoA C-acetyltransferase: JWS14_06895, JWS14_07495, JWS14_09595, JWS14_10825, JWS14_13210, JWS14_15920, JWS14_15930, JWS14_17635, JWS14_18230, JWS14_18910, JWS14_21285, JWS14_22905, JWS14_24660, JWS14_25940, JWS14_28495, JWS14_28785, JWS14_31935, JWS14_41370, JWS14_43605, JWS14_43830, JWS14_46060, JWS14_44380.
* Acetoacetyl-CoA + Acetyl-CoA => (S)-3-Hydroxy-3-methylglutaryl-CoA. (S)-3-Hydroxy-3-methylglutaryl-CoA + CoA <=> Acetyl-CoA + H2O + Acetoacetyl-CoA (R01978, EC 2.3.3.10). Catalysed by hydroxymethylglutaryl-CoA synthase: JWS14_18905.
* (S)-3-Hydroxy-3-methylglutaryl-CoA <=> (R)-Mevalonate. (R)-Mevalonate + CoA + 2 NAD+ <=> (S)-3-Hydroxy-3-methylglutaryl-CoA + 2 NADH + 2 H+ (R02081, EC 1.1.1.88). Catalysed by hydroxymethylglutaryl-CoA reductase: JWS14_28725.
* Geranyl diphosphate + Isopentenyl diphosphate => 2-cis,6-trans-Farnesyl diphosphate. Geranyl diphosphate + Isopentenyl diphosphate <=> 2-cis,6-trans-Farnesyl diphosphate + Diphosphate (R08528, EC 2.5.1.68). Catalysed by short-chain Z-isoprenyl diphosphate synthase: JWS14_32015.
* 1-Hydroxy-2-methyl-2-butenyl 4-diphosphate => Dimethylallyl diphosphate. Dimethylallyl diphosphate + 2 Oxidized ferredoxin + H2O <=> 1-Hydroxy-2-methyl-2-butenyl 4-diphosphate + 2 Reduced ferredoxin + 2 H+ (R08210, EC 1.17.7.4). Catalysed by 4-hydroxy-3-methylbut-2-en-1-yl diphosphate reductase: JWS14_32085.
* trans,trans-Farnesyl diphosphate => di-trans,poly-cis-Undecaprenyl diphosphate. trans,trans-Farnesyl diphosphate + 8 Isopentenyl diphosphate <=> di-trans,poly-cis-Undecaprenyl diphosphate + 8 Diphosphate (R06447, EC 2.5.1.31). Catalysed by undecaprenyl diphosphate synthase: JWS14_06345.

Compounds on the reference map, across all species
Pyruvate; Acetyl-CoA; D-Glyceraldehyde 3-phosphate; Isopentenyl diphosphate; Dimethylallyl diphosphate; Acetoacetyl-CoA; Geranyl diphosphate; Geranylgeranyl diphosphate; (S)-3-Hydroxy-3-methylglutaryl-CoA; (R)-Mevalonate; trans,trans-Farnesyl diphosphate; (R)-5-Phosphomevalonate; (2E,6E)-Farnesol; (R)-5-Diphosphomevalonate; all-trans-Hexaprenyl diphosphate; cis-1,4-Polyisoprene; 2-trans,6-trans-Farnesal; all-trans-Nonaprenyl diphosphate; all-trans-Octaprenyl diphosphate; all-trans-Heptaprenyl diphosphate; all-trans-Pentaprenyl diphosphate; Protein C-terminal S-farnesyl-L-cysteine; di-trans,poly-cis-Undecaprenyl diphosphate; Protein C-terminal S-farnesyl-L-cysteine methyl ester; Phytyl diphosphate; ditrans,polycis-Polyprenyl diphosphate; Polyprenol; 2-C-Methyl-D-erythritol 4-phosphate; 4-(Cytidine 5'-diphospho)-2-C-methyl-D-erythritol; 2-Phospho-4-(cytidine 5'-diphospho)-2-C-methyl-D-erythritol; 1-Deoxy-D-xylulose 5-phosphate; 2-C-Methyl-D-erythritol 2,4-cyclodiphosphate; 1-Hydroxy-2-methyl-2-butenyl 4-diphosphate; Isoprene; 2-cis,6-trans-Farnesyl diphosphate; all-trans-Decaprenyl diphosphate; trans,octacis-Decaprenyl diphosphate; Farnesylcysteine; 2-cis,6-cis-Farnesyl diphosphate; tritrans,heptacis-Undecaprenyl diphosphate; trans,polycis-Polyprenyl diphosphate; S-Farnesyl protein; trans,trans-Farnesyl phosphate; Isopentenyl phosphate; (R)-Mevalonate 3-phosphate; (R)-Mevalonate 3,5-bisphosphate; trans-Anhydromevalonate 5-phosphate

Related pathways
* Glycolysis / Gluconeogenesis; Steroid biosynthesis; Ubiquinone and other terpenoid-quinone biosynthesis; Cysteine and methionine metabolism; Carotenoid biosynthesis
